Organism: Aulographum hederae CBS 113979. Proteins placed by automatic annotation (unreviewed entries).

Sub-pathway: L-ornithine and urea from L-arginine
Step 1 of 1: arginase (EC 3.5.3.1). Genes: K402DRAFT_395744 (A0A6G1GUB7)
  L-arginine + H2O = urea + L-ornithine [RHEA:20569]

Pathway: urea cycle (nitrogen metabolism) in Aulographum hederae CBS 113979.
